# Chromatin organisation > histone chaperone activities > HIRA histone chaperone complex > component CABIN1

Organism: Aegilops tauschii
Source: MapMan bin assignment (PLAZA 5.0)

Genes assigned to this bin (1):
- AET4Gv20049400

Identifier: 12.2.3.3
Parent bin: Chromatin organisation > histone chaperone activities > HIRA histone chaperone complex
